# Cell cycle organisation > DNA replication > telomere replication > telomere integrity maintenance complex > component CTC1

Organism: Oryza sativa Kitaake
Source: MapMan bin assignment (PLAZA 5.0)

Genes assigned to this bin (1):
- OsKitaake09g080000

Identifier: 13.2.5.2.3
Parent bin: Cell cycle organisation > DNA replication > telomere replication > telomere integrity maintenance complex
